Protein biosynthesis > ribosome biogenesis > large ribosomal subunit (LSU) > LSU proteome > component uL15
Arabidopsis thaliana, MapMan bin assignment (MapMan store resource 532)

Identifier: 17.1.2.1.16
Parent bin: Protein biosynthesis > ribosome biogenesis > large ribosomal subunit (LSU) > LSU proteome

Genes assigned to this bin (3):
- AT1G12960 (Ribosomal protein L18e/L15 superfamily protein)
- RPL27AB (Ribosomal protein L18e/L15 superfamily protein)
- AT1G70600 (Ribosomal protein L18e/L15 superfamily protein)
